A KEGG organism pathway
Organism: Candidatus Methanosuratincola verstraetei (Prokaryotes > Archaea > Thermoproteota > Methanosuratincola)
Genes are placed on KEGG's reference pathway by orthology. The organism may not use every step.
Only part of this genome's gene assignments is listed here.

## Genes
ACO0C9_03050: translation initiation factor IF-2 subunit gamma [K03242]
dnaK (ACO0C9_00370): molecular chaperone DnaK [K04043]

This pathway is Integrated stress response (ISR) signaling pathway - Candidatus Methanosuratincola verstraetei.
KEGG pathway mvj04156
Class: Cellular Processes > Cell growth and death
